Isoleucine, leucine, valine biosynthesis in Hydrogenophaga PBC

Genome GCF_000263795.2 (Betaproteobacteria); 11 of 11 orthologous groups present.

- IlvA, Threonine deaminase (COG1171; EC 4.3.1.19): Q5W_RS02010 (WP_009520007.1, 521 aa), Q5W_RS20450 (WP_035620807.1, 323 aa), Q5W_RS22120 (WP_009515103.1, 399 aa)
- IlvB, Acetolactate synthase large subunit (COG0028; EC 2.2.1.6): Q5W_RS01135 (WP_009517305.1, 585 aa), Q5W_RS08725 (WP_009520661.1, 565 aa), Q5W_RS10850 (WP_009515860.1, 579 aa), Q5W_RS12865 (WP_009518996.1, 593 aa), Q5W_RS19830 (WP_069903046.1, 592 aa)
- IlvH, Acetolactate synthase small subunit (COG0440; EC 2.2.1.6): Q5W_RS12860 (WP_009518995.1, 163 aa)
- IlvC, Ketol-acid reductoisomerase (COG0059; EC 1.1.1.86): Q5W_RS06295 (WP_009517642.1, 338 aa), Q5W_RS12855 (WP_069902927.1, 338 aa)
- IlvD, Dihydroxyacid dehydratase (COG0129; EC 4.2.1.9): Q5W_RS05620 (WP_069902766.1, 609 aa), Q5W_RS08140 (WP_009519567.1, 577 aa), Q5W_RS09120 (WP_009515497.1, 559 aa), Q5W_RS12345 (WP_009519088.1, 564 aa)
- LeuA, Isopropylmalate synthase (COG0119; EC 2.3.3.13): Q5W_RS00185 (WP_009516646.1, 303 aa), Q5W_RS12840 (WP_009516310.1, 513 aa), Q5W_RS12845 (WP_009516308.1, 562 aa), Q5W_RS13815 (WP_009520208.1, 301 aa)
- LeuC, 3-isopropylmalate dehydratase large subunit (COG0065; EC 4.2.1.33): Q5W_RS14880 (WP_009518813.1, 473 aa)
- LeuD, 3-isopropylmalate dehydratase small subunit (COG0066; EC 4.2.1.33): Q5W_RS14870 (WP_009518815.1, 216 aa)
- IlvE, Branched-chain amino acid aminotransferase (COG0115; EC 2.6.1.42): Q5W_RS21390 (WP_009519341.1, 312 aa), Q5W_RS24955 (WP_009519258.1, 291 aa)
- AspB, Alanine aminotransferase (COG0436; EC 2.6.1.2): Q5W_RS07230 (WP_009520087.1, 405 aa), Q5W_RS08665 (WP_009520649.1, 408 aa), Q5W_RS10925 (WP_009515845.1, 407 aa), Q5W_RS12665 (WP_009519154.1, 392 aa), Q5W_RS13620 (WP_009520167.1, 393 aa)
- TyrB, Aromatic amino acid transferase (COG1448; EC 2.6.1.57): Q5W_RS10540 (WP_009515734.1, 398 aa)
